Organism: Rattus norvegicus (translated from human by orthology)
Evidence: text mining, prediction, high-throughput screens or automatic expansion of pathway diagrams; not curated as such by hand

Text-mined or predicted regulation:
Ppm1d acts on [this gene product] [REACH, Sparser; PMID 24632620, 27713908]
Kitlg (Kit ligand) acts on [this gene product] [Sparser; PMID 27245949]
Pim2 acts on [this gene product] [REACH, Sparser; PMID 26075720]
Tlr3 acts on [this gene product] [REACH; PMID 22745793]
A0A8J8XG14 induces transcription of [this gene product] [ExTRI, GEREDB; PMID 19932585, 21887463]
Gfi1 represses transcription of [this gene product] [ExTRI, GEREDB; PMID 17596540, 20043076]
A6HQV2 induces transcription of [this gene product] [TFactS, DoRothEA confidence D; PMID 18924150]
A6ILF7 induces transcription of [this gene product] [GEREDB; PMID 20578184]
Ascl2 (Achaete-scute homolog 2) induces transcription of [this gene product] [GEREDB; PMID 12196582]
Esr1 represses transcription of [this gene product] [GEREDB, PAZAR, DoRothEA confidence D; PMID 20308561]
Ncoa2 induces transcription of [this gene product] [ExTRI; PMID 23936147]
Transcription factors without a cited paper, each regulates transcription of [this gene product]: A0A8I5ZMQ8, Ep300, Jund, Nr2c2, Rad21, Smc3, Tfap2a [ENCODE-distal]; A0A8I6AKC1, A6K0R2, Maf, Pax5, Smad4 [ReMap, DoRothEA confidence D]; A6HIJ2, Runx3 [ARACNe-GTEx, ReMap, DoRothEA confidence C]; A6IHU9, E2f4, Egr1, Foxa1, Gata2, Gata3, Hnf4a, Mitf, Runx1, Spi1, Tal1 [PAZAR, DoRothEA confidence D]; Fos [ARACNe-GTEx, ENCODE-distal, PAZAR, DoRothEA confidence D]; Rbpj [HOCOMOCO, ReMap, DoRothEA confidence C]; Tfap2c [ENCODE-distal, PAZAR, DoRothEA confidence D]
Phosphorylation at Ser6 by Grk6 [REACH; PMID 33249087]
Phosphorylation at Ser338 by Cxcl12 [Sparser; PMID 21465240]
Phosphorylation at Ser341 by [this gene product] [REACH; PMID 25471741, 31349016]; Ppm1d [REACH, Sparser; PMID 24632620, 27713908]; Pim2 [REACH, Sparser; PMID 26075720]; Tlr3 [REACH; PMID 22745793]; Kitlg [Sparser; PMID 27245949]; Cxcl12 [Sparser; PMID 24023874]; Grk2 [Sparser; PMID 33073183]

Target: Cxcr4
Identifier: O08565
Protein name: C-X-C chemokine receptor type 4